L-valine biosynthesis in Actinomadura soli

Class: Amino-acid biosynthesis. Proteins placed by automatic annotation (unreviewed entries).

Sub-pathway: L-valine from pyruvate
Step 1 of 4: acetolactate synthase (EC 2.2.1.6). Genes: ETD83_02060 (A0A5C4JJQ9), ilvN (ETD83_02055, A0A5C4JJR2)
  2 pyruvate + H(+) = (2S)-2-acetolactate + CO2 [RHEA:25249]
Step 2 of 4: ketol-acid reductoisomerase (NADP(+)) (EC 1.1.1.86); ketol-acid reductoisomerase [NAD(P)(+)] (EC 1.1.1.383). Genes: ilvC (ETD83_02050, A0A5C4JJD4)
  (2R)-2,3-dihydroxy-3-methylbutanoate + NADP(+) = (2S)-2-acetolactate + NADPH + H(+) [RHEA:22068]
  (2R,3R)-2,3-dihydroxy-3-methylpentanoate + NADP(+) = (S)-2-ethyl-2-hydroxy-3-oxobutanoate + NADPH + H(+) [RHEA:13493]
Step 3 of 4: dihydroxy-acid dehydratase (EC 4.2.1.9). Genes: ilvD (ETD83_17785, A0A5C4JAP2)
  (2R)-2,3-dihydroxy-3-methylbutanoate = 3-methyl-2-oxobutanoate + H2O [RHEA:24809]
  (2R,3R)-2,3-dihydroxy-3-methylpentanoate = (S)-3-methyl-2-oxopentanoate + H2O [RHEA:27694]
Step 4 of 4: branched-chain-amino-acid transaminase (EC 2.6.1.42). Genes: ETD83_02000 (A0A5C4JJQ1)
  L-valine + 2-oxoglutarate = 3-methyl-2-oxobutanoate + L-glutamate [RHEA:24813]
  L-isoleucine + 2-oxoglutarate = (S)-3-methyl-2-oxopentanoate + L-glutamate [RHEA:24801]
  L-leucine + 2-oxoglutarate = 4-methyl-2-oxopentanoate + L-glutamate [RHEA:18321]
